Clusters of the STRING functional association network
Organism: Escherichia coli str. K-12 substr. MG1655

Polysaccharide biosynthetic process: wzzB, ugd, wbbK, wbbJ, wbbI, wbbH, glf, wzxB, rfbC, rfbA, rfbD, rfbB, wcaN, wcaM, wcaL, wcaK, wzxC, wcaJ, cpsG, cpsB, wcaI, wcaH, wcaG, gmd, wcaF, wcaE, wcaD, wcaC, wcaB, wcaA, wzc, wzb, wza, wecA, wzzE, wecB, wecC, rffG, rffH, wecD, wecE, wzxE, wzyE, wecG, yifK, wecF
Colanic acid metabolic process, and O antigen metabolic process: wzzB, ugd, wbbK, wbbJ, wbbI, wbbH, glf, wzxB, rfbC, rfbA, rfbD, rfbB, wcaN, wcaM, wcaL, wcaK, wzxC, wcaJ, cpsG, cpsB, wcaI, wcaH, wcaG, gmd, wcaF, wcaE, wcaD, wcaC, wcaB, wcaA, wzc, wzb, wza
Colanic acid metabolic process: wcaM, wcaL, wcaK, wzxC, wcaJ, cpsG, cpsB, wcaI, wcaH, wcaG, gmd, wcaF, wcaE, wcaD, wcaC, wcaB, wcaA, wzc, wzb, wza
Colanic acid metabolic process: wzxC, wcaJ, wcaI, wcaH, wcaG, gmd, wcaF, wcaE, wcaD, wcaC, wcaB, wcaA, wzc, wzb, wza
Slime layer organization: wcaI, wcaF, wcaE, wcaC, wcaB, wcaA
Exopolysaccharide synthesis: wzxC, wcaJ, wzc, wzb, wza
O antigen metabolic process, and O-Antigen nucleotide sugar biosynthesis: wzzB, ugd, wbbK, wbbJ, wbbI, wbbH, glf, wzxB, rfbC, rfbA, rfbD, rfbB, wcaN
Mixed, incl. lipopolysaccharide-1,6-galactosyltransferase activity, and Polysaccharide biosynthesis protein: wbbK, wbbJ, wbbI, wbbH, glf, wzxB
Enterobacterial common antigen metabolic process: wecA, wzzE, wecB, wecC, rffG, rffH, wecD, wecE, wzxE, wzyE, wecG, yifK, wecF
Enterobacterial common antigen metabolic process: wecA, wzzE, wecB, wecC, wzxE, wzyE, wecG, wecF
Mixed, incl. Extracellular polysaccharide metabolic process, and YiaAB two helix: etk, etp, gfcE, gfcD, gfcC, gfcB, gfcA, ycfT, wecH, yiaA, yiaB, yjbE, yjbF, yjbG, yjbH
Mixed, incl. YmcC-like superfamily, and Capsule biosynthesis GfcC-like, N-terminal: ycfT, yjbE, yjbF, yjbG, yjbH
Mixed, incl. AAA domain, and YmcC-like superfamily: etk, etp, gfcE, gfcD, gfcC, gfcB, gfcA
Lipopolysaccharide biosynthesis, and Lipopolysaccharide transport: lptD, lpxC, lpxD, lpxA, lpxB, gmhB, gmhA, lpxH, pagP, lptE, lpxK, kdsB, lpxL, phoQ, phoP, kdsA, safA, mgrB, lpxM, lpxT, ais, arnB, arnC, arnA, arnD, arnT, arnF, pmrD, lpxP, hldE, kdsD, kdsC, lptC, lptA, lptB, eptB, yibB, hldD, waaF, waaC, waaL, waaU, waaZ, waaY, waaR, waaO, waaB, waaS, waaP, waaG, waaQ, waaA, basS, basR, eptA, lptF, lptG, arnE, pmrR
Lipopolysaccharide biosynthesis, and Lipopolysaccharide transport: lptD, lpxC, lpxD, lpxA, lpxB, gmhB, gmhA, lpxH, lptE, lpxK, kdsB, lpxL, kdsA, lpxP, hldE, kdsD, kdsC, lptC, lptA, lptB, yibB, hldD, waaF, waaC, waaL, waaU, waaZ, waaY, waaR, waaO, waaB, waaS, waaP, waaG, waaQ, waaA, lptF, lptG
Lipopolysaccharide transport, and Lipopolysaccharide biosynthesis: lptD, lpxC, lpxD, lpxA, lpxB, lpxH, lptE, lpxK, kdsB, lpxL, kdsA, lpxP, kdsD, kdsC, lptC, lptA, lptB, waaA, lptF, lptG
Lipid A metabolic process: lpxC, lpxD, lpxA, lpxB, lpxH, lpxK, kdsB, lpxL, lpxP, waaA
Lipid A biosynthesis: lpxC, lpxD, lpxA, lpxB, lpxH
Lipopolysaccharide transport: lptC, lptA, lptB, lptF, lptG
Lipopolysaccharide core region metabolic process: gmhB, gmhA, hldE, hldD, waaF, waaC, waaL, waaU, waaZ, waaY, waaR, waaO, waaB, waaS, waaP, waaG, waaQ
Lipopolysaccharide core region metabolic process: waaU, waaZ, waaY, waaR, waaO, waaB, waaS, waaP, waaG, waaQ
Galactosyltransferase activity, and Acetylglucosaminyltransferase activity: waaU, waaY, waaR, waaO, waaB
ADP-L-glycero-beta-D-manno-heptose metabolic process, and Glycosyl transferase, family 9: gmhB, gmhA, hldE, hldD, waaF, waaC
Cationic antimicrobial peptide (CAMP) resistance, and Negative regulation of signaling: pagP, phoQ, phoP, safA, mgrB, lpxM, lpxT, ais, arnB, arnC, arnA, arnD, arnT, arnF, pmrD, eptB, basS, basR, eptA, arnE, pmrR
Cationic antimicrobial peptide (CAMP) resistance, and Negative regulation of signaling: pagP, phoQ, phoP, safA, mgrB, lpxM, lpxT, pmrD, eptB, basS, basR, eptA, pmrR
Mixed, incl. Response to iron(III) ion, and Phosphoethanolamine transferase, N-terminal: lpxT, pmrD, basS, basR, eptA, pmrR
4-amino-4-deoxy-alpha-L-arabinopyranosyl undecaprenyl phosphate metabolic process, and Formyl transferase, C-terminal: arnB, arnC, arnA, arnD, arnT
Mostly uncharacterized, incl. Glucan biosynthetic process, and AsmA: sgrR, setA, yacG, yacH, yacL, aroM, opgE, opgC, opgG, opgH, yceK, ycfJ, ydbH, ydcJ, opgD, ydgD, tqsA, ydgA, yecF, yeeO, yeeA, sbmC, asmA, yehE, nudI, ypfG, yfgH, yfgI, sseB, aaeB, aaeA, aaeX, yhfA, yhfK, tsgA, yhhS, yhhT, acpT, yhjD, yhjG, yicH, pldB, yigL, yigM, opgB, yhdP, sgrT
Mixed, incl. Glucan biosynthetic process, and AsmA: sgrR, setA, aroM, opgE, opgC, opgG, opgH, yceK, ycfJ, ydbH, ydcJ, opgD, ydgD, tqsA, ydgA, yeeO, yeeA, sbmC, asmA, yehE, nudI, ypfG, yfgH, yfgI, sseB, aaeB, aaeA, aaeX, yhfA, yhfK, tsgA, yhjD, yhjG, yicH, pldB, yigL, yigM, opgB, yhdP, sgrT
Mixed, incl. Glucan biosynthetic process, and AsmA: aroM, opgE, opgC, opgG, opgH, yceK, ycfJ, ydbH, ydcJ, opgD, ydgD, tqsA, ydgA, yeeO, yeeA, sbmC, asmA, yehE, nudI, ypfG, yfgH, yfgI, sseB, aaeB, aaeA, aaeX, yhfA, yhfK, tsgA, yhjD, yhjG, yicH, opgB, yhdP
Mixed, incl. Glucan biosynthetic process, and AsmA: opgE, opgC, opgG, opgH, ycfJ, ydbH, ydcJ, opgD, ydgD, tqsA, ydgA, yeeA, sbmC, asmA, nudI, ypfG, sseB, aaeB, aaeA, aaeX, yhfA, yhfK, tsgA, yhjD, yhjG, yicH, opgB, yhdP
Mixed, incl. Glucan biosynthetic process, and Fusaric acid resistance protein-like: opgE, opgC, opgG, opgH, ycfJ, ydcJ, opgD, yeeA, sbmC, nudI, ypfG, sseB, aaeB, aaeA, aaeX, yhfA, yhfK, tsgA, opgB
Mixed, incl. Glucan biosynthetic process, and ATPase inhibitor activity: opgE, opgC, opgG, opgH, ycfJ, ydcJ, opgD, yeeA, sbmC, nudI, ypfG, opgB
Osmoregulated periplasmic glucan metabolic process, and Glucan biosynthesis protein MdoG/MdoD: opgE, opgC, opgG, opgH, opgB
Mixed, incl. ATPase inhibitor activity, and dCTP diphosphatase activity: ycfJ, yeeA, sbmC, nudI, ypfG
Elongation factor P, C-terminal, and Bacterial-type EF-P lysine modification: yeiP, yjeI, epmB, efp, epmA
Mixed, incl. Protein of unknown function DUF1656, and Membrane fusion protein, biotin-lipoyl like domain: sseB, aaeB, aaeA, aaeX, tsgA
AsmA: ydbH, asmA, yhjG, yicH, yhdP
Mixed, incl. Nucleotide transport, and Protein of unknown function DUF1375: aroM, yceK, yeeO, yehE, yfgH, yfgI
Mixed, incl. Pyridoxal phosphatase activity, and Phosphatidyl phospholipase B activity: sgrR, setA, pldB, yigL, yigM, sgrT
